Organism: Dioscorea dumetorum
Source: MapMan bin assignment (PLAZA 5.0)

Genes assigned to this bin (7):
DDU049G0132, DDU245G0006, DDU246G0007, DDU254G0007, DDU314G0175, DDU509G0275, DDU613G0253

MapMan bin: Chromatin organisation > post-translational histone modification > histone phosphorylation > protein kinase (MLK)
Identifier: 12.3.5.2
Parent bin: Chromatin organisation > post-translational histone modification > histone phosphorylation
